Phosphatidylglycerol biosynthesis in Microbulbifer marinus

Class: Phospholipid metabolism. Proteins placed by automatic annotation (unreviewed entries).

Sub-pathway: phosphatidylglycerol from CDP-diacylglycerol
Step 2 of 2: phosphatidylglycerophosphatase (EC 3.1.3.27). Genes: SAMN05216562_3202 (A0A1H4BD82)
  a 1,2-diacyl-sn-glycero-3-phospho-(1'-sn-glycero-3'-phosphate) + H2O = a 1,2-diacyl-sn-glycero-3-phospho-(1'-sn-glycerol) + phosphate [RHEA:33751]
